Organism: Planoprotostelium fungivorum. Proteins placed by automatic annotation (unreviewed entries).

Member: GTP 3',8-cyclase (EC 4.1.99.22). Genes: PROFUN_16198 (A0A2P6MPZ9), PROFUN_14418 (A0A2P6MX67)
  GTP + AH2 + S-adenosyl-L-methionine = (8S)-3',8-cyclo-7,8-dihydroguanosine 5'-triphosphate + 5'-deoxyadenosine + L-methionine + A + H(+) [RHEA:49576]
Member: cyclic pyranopterin monophosphate synthase (EC 4.6.1.17). Genes: PROFUN_14537 (A0A2P6N6N6)
  (8S)-3',8-cyclo-7,8-dihydroguanosine 5'-triphosphate = cyclic pyranopterin phosphate + diphosphate [RHEA:49580]
Other members. Genes: PROFUN_06683 (A0A2P6NG22)

Pathway: molybdopterin biosynthesis (cofactor biosynthesis) in Planoprotostelium fungivorum.
